EMBL GEMs Corynebacterium freneyi DNF00450: Pyruvate metabolism
Organism: Corynebacterium freneyi DNF00450
6 reactions and 5 genes.
The model file names no subsystems; reactions are grouped by the subsystem or pathway that their identifiers have in BiGG, VMH, KEGG or MetaCyc, so a group may be only a fragment of its pathway.

1. Acetate kinase, EC 2.7.2.15
   Acetate + ATP <=> Acetyl phosphate + ADP  (cytosol)
   Genes: WP_035122302.1 or WP_035122320.1

2. Phosphotransacetylase, EC 2.3.1.8
   Acetyl-CoA + Phosphate <=> Acetyl phosphate + CoA  (cytosol)
   Genes: WP_035122305.1

3. Aldose reductase (acetol)
   Acetol + H+ + NADPH => (S)-Propane-1,2-diol + NADP+  (cytosol)

4. (S)-Malate:(acceptor) oxidoreductase, EC 1.1.5.4
   FAD + L-Malate => FADH2 + Oxaloacetate  (cytosol)
   Genes: WP_035120855.1

5. Pyruvate formate lyase, EC 2.3.1.54
   CoA + Pyruvate => Acetyl-CoA + Formate  (cytosol)

6. Succinyl-CoA:acetate CoA transferase, EC 2.8.3.18
   Acetate + Succinyl-CoA <=> Acetyl-CoA + Succinate  (cytosol)
   Genes: WP_035122854.1